Organism: gamma proteobacterium HTCC2207. Proteins placed by automatic annotation (unreviewed entries).

Sub-pathway: malonyl-CoA from acetyl-CoA
Step 1 of 1: biotin carboxylase (EC 6.3.4.14). Genes: GB2207_07951 (Q1YVI3)
  N(6)-biotinyl-L-lysyl-[protein] + hydrogencarbonate + ATP = N(6)-carboxybiotinyl-L-lysyl-[protein] + ADP + phosphate + H(+) [RHEA:13501]
Step 1 of 1: acetyl-CoA carboxytransferase (EC 2.1.3.15). Genes: accA (GB2207_01217, Q1YTV6)
  N(6)-carboxybiotinyl-L-lysyl-[protein] + acetyl-CoA = N(6)-biotinyl-L-lysyl-[protein] + malonyl-CoA [RHEA:54728]

Pathway: malonyl-CoA biosynthesis (lipid metabolism) in gamma proteobacterium HTCC2207.
